Phosphatidylethanolamine biosynthesis in Novosphingobium fuchskuhlense

Class: Phospholipid metabolism. Proteins placed by automatic annotation (unreviewed entries).

Sub-pathway: phosphatidylethanolamine from CDP-diacylglycerol
Step 2 of 2: phosphatidylserine decarboxylase (EC 4.1.1.65). Genes: psd (AQZ52_08185, A0A117UVI0)
  a 1,2-diacyl-sn-glycero-3-phospho-L-serine + H(+) = a 1,2-diacyl-sn-glycero-3-phosphoethanolamine + CO2 [RHEA:20828]
